# Peroxisome - Mirounga leonina (Southern elephant seal)
KEGG pathway mlx04146
Organism: Mirounga leonina (Southern elephant seal) (Eukaryotes > Animals > Mammals > Carnivora)
Projected from a reference pathway through KEGG orthologs, so not all of it need apply to this organism.
Class: Cellular Processes > Transport and catabolism

Interactions and regulation (reference wiring, genes placed by orthology):
* Key: -> activation, -| inhibition, => induced expression, =| repressed expression, --- binding, -+- dissociation, ..> indirect effect, -/- lost interaction, ... state change.
* PEX1 is linked to PEX6 (relation type not given)
* PEX6 is linked to PEX26 (relation type not given)
* PEX7 is linked to PEX5L/PEX5 (relation type not given)
* PEX5L/PEX5 is linked to PEX14 (relation type not given)
* PEX13 is linked to PEX14 (relation type not given)

Genes:
* IDH1 (118012094): isocitrate dehydrogenase [NADP] cytoplasmic isoform X1 [K00031; EC 1.1.1.42]
* IDH2 (118023061): isocitrate dehydrogenase [NADP], mitochondrial [K00031; EC 1.1.1.42]
* XDH (118007742): xanthine dehydrogenase/oxidase [K00106; EC 1.17.1.4, 1.17.3.2]
* ACOX3 (118010755): peroxisomal acyl-coenzyme A oxidase 3 isoform X1 [K00232; EC 1.3.3.6]
* ACOX1 (118024250): peroxisomal acyl-coenzyme A oxidase 1 isoform X1 [K00232; EC 1.3.3.6]
* DDO (118001596): D-aspartate oxidase isoform X1 [K00272; EC 1.4.3.1]
* DAO (118018696): D-amino-acid oxidase [K00273; EC 1.4.3.3]
* PIPOX (118025267): sarcosine oxidase / L-pipecolate oxidase [K00306; EC 1.5.3.1, 1.5.3.7]
* PAOX (117998087): N1-acetylpolyamine oxidase [K00308; EC 1.5.3.13]
* PHYH (118021573): phytanoyl-CoA hydroxylase [K00477; EC 1.14.11.18]
* CRAT (118017602): carnitine O-acetyltransferase [K00624; EC 2.3.1.7]
* GNPAT (118012901): glyceronephosphate O-acyltransferase [K00649; EC 2.3.1.42]
* BAAT (118018214): LOW QUALITY PROTEIN: bile acid-CoA:amino acid N-acyltransferase [K00659; EC 2.3.1.65, 3.1.2.27, 3.1.2.2]
* 118018215: bile acid-CoA:amino acid N-acyltransferase [K00659; EC 2.3.1.65, 3.1.2.27, 3.1.2.2]
* AGPS (118012290): alkyldihydroxyacetonephosphate synthase [K00803; EC 2.5.1.26]
* AGXT (118011710): serine--pyruvate aminotransferase [K00830; EC 2.6.1.44, 2.6.1.45, 2.6.1.51]
* MVK (118018574): mevalonate kinase [K00869; EC 2.7.1.36]
* MLYCD (118023519): malonyl-CoA decarboxylase, mitochondrial [K01578; EC 4.1.1.9]
* HMGCLL1 (118000645): 3-hydroxymethyl-3-methylglutaryl-CoA lyase, cytoplasmic [K01640; EC 4.1.3.4]
* HMGCL (118019884): hydroxymethylglutaryl-CoA lyase, mitochondrial isoform X1 [K01640; EC 4.1.3.4]
* 118006353: alpha-methylacyl-CoA racemase-like [K01796; EC 5.1.99.4]
* 118006478: alpha-methylacyl-CoA racemase-like isoform X1 [K01796; EC 5.1.99.4]
* ACSL1 (118010070): long-chain-fatty-acid--CoA ligase 1 isoform X1 [K01897; EC 6.2.1.3]
* ACSL3 (118012000): long-chain-fatty-acid--CoA ligase 3 isoform X1 [K01897; EC 6.2.1.3]
* ACSL4 (118012021): long-chain-fatty-acid--CoA ligase 4 isoform X1 [K01897; EC 6.2.1.3]
* ACSL6 (118016612): long-chain-fatty-acid--CoA ligase 6 isoform X1 [K01897; EC 6.2.1.3]
* ACSL5 (118026236): long-chain-fatty-acid--CoA ligase 5 isoform X1 [K01897; EC 6.2.1.3]
* 118009636: NAD+ diphosphatase [K03426; EC 3.6.1.22]
* NUDT12 (118017063): peroxisomal NADH pyrophosphatase NUDT12 isoform X1 [K03426; EC 3.6.1.22]
* NUDT13 (118021404): nucleoside diphosphate-linked moiety X motif 13 isoform X1 [K03426; EC 3.6.1.22]
* CAT (118015754): catalase [K03781; EC 1.11.1.6]
* 118001859: superoxide dismutase [Mn], mitochondrial [K04564; EC 1.15.1.1]
* 118001985: superoxide dismutase [Mn], mitochondrial [K04564; EC 1.15.1.1]
* SOD1 (118018817): superoxide dismutase [Cu-Zn] [K04565; EC 1.15.1.1]
* ABCD1 (118014917): ATP-binding cassette sub-family D member 1 [K05675; EC 7.6.2.4]
* ABCD2 (118025510): ATP-binding cassette sub-family D member 2 [K05676; EC 7.6.2.4]
* ABCD3 (118019121): ATP-binding cassette sub-family D member 3 isoform X1 [K05677; EC 7.6.2.4]
* ABCD4 (118002087): ATP-binding cassette sub-family D member 4 isoform X1 [K05678; EC 7.6.2.8]
* CROT (118020710): carnitine O-octanoyltransferase [K05940; EC 2.3.1.137]
* PEX2 (118014940): peroxin-2 [K06664; EC 2.3.2.27, 2.3.2.36]
* ACAA1 (118001909): 3-ketoacyl-CoA thiolase, peroxisomal isoform X1 [K07513; EC 2.3.1.16]
* EHHADH (118006911): peroxisomal bifunctional enzyme [K07514; EC 4.2.1.17, 1.1.1.35, 5.3.3.8]
* PECR (118012067): peroxisomal trans-2-enoyl-CoA reductase [K07753; EC 1.3.1.38]
* EPHX2 (118022112): bifunctional epoxide hydrolase 2 isoform X1 [K08726; EC 3.3.2.10, 3.1.3.76]
* SLC27A2 (118003142): very long-chain acyl-CoA synthetase isoform X1 [K08746; EC 6.2.1.-, 6.2.1.3]
* SCP2 (118019400): non-specific lipid-transfer protein isoform X1 [K08764; EC 2.3.1.176]
* ACOX2 (118005730): peroxisomal acyl-coenzyme A oxidase 2 isoform X1 [K10214; EC 1.17.99.3]
* 118003079: dehydrogenase/reductase SDR family member 4 [K11147; EC 1.1.-.-]
* 118000159: peroxiredoxin 5 [K11187; EC 1.11.1.24]
* PRDX5 (118016002): peroxiredoxin 5 [K11187; EC 1.11.1.24]
* HAO2 (118000458): hydroxyacid oxidase 2 isoform X1 [K11517; EC 1.1.3.15]
* HAO1 (118011250): hydroxyacid oxidase 1 [K11517; EC 1.1.3.15]
* ACOT8 (118011542): acyl-CoA thioesterase 8 [K11992; EC 3.1.2.27]
* HACL1 (118003367): 2-hydroxyacyl-CoA lyase [K12261; EC 4.1.2.63]
* HSD17B4 (118016560): (3R)-3-hydroxyacyl-CoA dehydrogenase / 3a,7a,12a-trihydroxy-5b-cholest-24-enoyl-CoA hydratase / enoyl-CoA hydratase 2 [K12405; EC 1.1.1.-, 4.2.1.107, 4.2.1.119]
* ECH1 (118022692): Delta3,5-Delta2,4-dienoyl-CoA isomerase [K12663; EC 5.3.3.21]
* DECR2 (118021655): 2,4-dienoyl-CoA reductase [(3E)-enoyl-CoA-producing], peroxisomal [K13237; EC 1.3.1.124]
* 118000806: Delta3-Delta2-enoyl-CoA isomerase [K13239; EC 5.3.3.8]
* ECI2 (118027411): Delta3-Delta2-enoyl-CoA isomerase [K13239; EC 5.3.3.8]
* NOS2 (118025303): nitric oxide synthase, inducible [K13241; EC 1.14.13.39]
* PMVK (118013860): phosphomevalonate kinase isoform X1 [K13273; EC 2.7.4.2]
* GSTK1 (118021195): glutathione S-transferase kappa 1 [K13299; EC 2.5.1.18]
* PEX16 (118015802): peroxin-16 [K13335]
* PEX3 (118000951): peroxisomal biogenesis factor 3 [K13336]
* 118012862: peroxisomal biogenesis factor 19-like [K13337]
* PEX1 (118020753): peroxisome biogenesis factor 1 isoform X1 [K13338; EC 3.6.4.-]
* PEX6 (118000554): peroxisome biogenesis factor 6 isoform X1 [K13339; EC 3.6.4.-]
* PEX26 (118025828): peroxin-26 [K13340]
* PEX7 (118000833): peroxin-7 [K13341]
* PEX5L (118006717): PEX5-related protein isoform X1 [K13342]
* PEX5 (118025709): peroxisomal biogenesis factor 5 isoform X1 [K13342]
* PEX14 (118020016): peroxisomal membrane protein PEX14 isoform X1 [K13343]
* PEX13 (118008089): peroxin-13 [K13344]
* PEX12 (118024627): peroxin-12 [K13345]
* PEX10 (118020092): peroxin-10 [K13346; EC 2.3.2.27]
* PXMP2 (118018351): peroxisomal membrane protein 2 [K13347]
* MPV17L2 (118004935): protein Mpv17 [K13348]
* MPV17 (118007698): protein Mpv17 [K13348]
* MPV17L (118021949): Mpv17-like protein [K13349]
* PXMP4 (118011384): peroxisomal membrane protein 4 [K13350]
* PEX11A (118023052): peroxisomal membrane protein 11A isoform X1 [K13351]
* PEX11B (118000268): peroxisomal membrane protein 11B [K13352]
* PEX11G (118005463): peroxisomal membrane protein 11C [K13353]
* SLC25A17 (117998645): peroxisomal membrane protein PMP34 [K13354]
* NUDT19 (118022740): acyl-coenzyme A diphosphatase NUDT19, mitochondrial [K13355; EC 3.6.1.77]
* FAR1 (118004234): alcohol-forming fatty acyl-CoA reductase [K13356; EC 1.2.1.84]
* FAR2 (118025540): alcohol-forming fatty acyl-CoA reductase [K13356; EC 1.2.1.84]
* NUDT7 (118023544): peroxisomal coenzyme A diphosphatase NUDT7 [K17879; EC 3.6.1.77]
